Carbohydrate-active enzymes of one genome, by CAZy family (locus or protein name [GenBank protein]).
Glycoside Hydrolases (GH) in 43 proteins; GlycosylTransferases (GT) in 32 proteins; Polysaccharide Lyases (PL) in 1 proteins; Carbohydrate Esterases (CE) in 3 proteins; Carbohydrate-Binding Modules (CBM) in 6 proteins

GH1
  ACLWOT_00320 [XOV09590.1]
  ACLWOT_11585 [XOV09132.1]
  ACLWOT_04635 [XOV10405.1]
  ACLWOT_00290 [XOV10873.1]
  ACLWOT_11775 [XOV09170.1]
GH2
  ACLWOT_11900 [XOV09195.1]
  ACLWOT_04555 [XOV10389.1]
  ACLWOT_04570 [XOV10392.1]
  ACLWOT_05370 [XOV10546.1]
  ACLWOT_08140 [XOV08485.1]
  ACLWOT_04625 [XOV10403.1]
  ACLWOT_11745 [XOV09164.1]
GH3
  ACLWOT_00360 [XOV09597.1]
  ACLWOT_00355 [XOV09596.1]
GH4
  ACLWOT_13575 [XOV09504.1]
GH13
  ACLWOT_08410 [XOV08537.1]
  ACLWOT_02865 [XOV10074.1]
  ACLWOT_10885 [XOV09000.1]
  ACLWOT_02930 (TreC) [XOV10085.1]
GH23
  ACLWOT_06385 [XOV10720.1]
GH25
  ACLWOT_12920 [XOV09382.1]
GH28
  ACLWOT_02375 [XOV09981.1]
  ACLWOT_08490 [XOV08553.1]
  ACLWOT_04600 [XOV10398.1]
GH31
  ACLWOT_09665 [XOV08772.1]
GH32
  ACLWOT_10925 [XOV09008.1]
GH33
  ACLWOT_13345 [XOV09466.1]
GH36
  ACLWOT_08130 [XOV08483.1]
GH43
  ACLWOT_04620 [XOV10402.1]
GH77
  ACLWOT_00505 (MalQ) [XOV09623.1]
  ACLWOT_08100 (MalQ) [XOV08477.1]
GH78
  ACLWOT_04610 [XOV10400.1]
GH88
  ACLWOT_04560 [XOV10390.1]
GH94
  ACLWOT_10500 [XOV08930.1]
GH105
  ACLWOT_02380 [XOV09982.1]
  ACLWOT_02935 [XOV10086.1]
GH112
  ACLWOT_05360 (GnpA) [XOV10545.1]
GH154
  ACLWOT_04565 [XOV10391.1]
GH170
  ACLWOT_13295 [XOV09456.1]
GH190
  ACLWOT_09020 [XOV08650.1]
GT2
  ACLWOT_04185 [XOV10326.1]
  ACLWOT_12045 [XOV09224.1]
  ACLWOT_02610 [XOV10817.1]
  ACLWOT_04240 [XOV10337.1]
  ACLWOT_12030 [XOV09221.1]
  ACLWOT_03860 [XOV10262.1]
  ACLWOT_13410 [XOV09475.1]
  ACLWOT_00710 [XOV09662.1]
  ACLWOT_04230 [XOV10335.1]
  ACLWOT_02775 [XOV10056.1]
GT2+GT2
  ACLWOT_01830 [XOV09875.1]
  ACLWOT_02770 [XOV10055.1]
GT4
  ACLWOT_05840 (fragment) [XOV10631.1]
  ACLWOT_12035 [XOV09222.1]
  ACLWOT_05845 (fragment) [XOV10632.1]
  ACLWOT_05245 [XOV10522.1]
  ACLWOT_01690 [XOV09847.1]
  ACLWOT_05240 (fragment) [XOV10521.1]
  ACLWOT_12270 [XOV09267.1]
  ACLWOT_02645 [XOV10031.1]
GT5
  ACLWOT_12205 (GlgA) [XOV09255.1]
GT14
  ACLWOT_02620 (fragment) [XOV10026.1]
GT28
  ACLWOT_11845 (MurG) [XOV09184.1]
GT32
  ACLWOT_01030 [XOV09723.1]
GT35
  ACLWOT_01455 [XOV09804.1]
  ACLWOT_08405 [XOV08536.1]
GT51
  ACLWOT_08620 [XOV08578.1]
GT119
  ACLWOT_10655 [XOV10859.1]
  ACLWOT_10455 [XOV08921.1]
  ACLWOT_11850 [XOV09185.1]
GTnc
  ACLWOT_05250 [XOV10523.1]
  ACLWOT_02635 [XOV10029.1]
PL33
  ACLWOT_04520 [XOV10383.1]
CE4
  ACLWOT_06400 [XOV10723.1]
CE8
  ACLWOT_01010 [XOV09719.1]
CE9
  ACLWOT_12760 (NagA) [XOV09350.1]
CBM13
  ACLWOT_10130 [XOV08857.1]
  ACLWOT_12775 [XOV09353.1]
CBM48+GH13
  ACLWOT_12190 (GlgB) [XOV09252.1]
  ACLWOT_00570 (PulA) [XOV09636.1]
  ACLWOT_02860 (GlgB) [XOV10073.1]
CBM50
  ACLWOT_08765 [XOV08606.1]

Together, these records describe Faecalibacterium prausnitzii 28.